Organism: Nothoprocta pentlandii. Proteins placed by automatic annotation (unreviewed entries).

Sub-pathway: L-homocysteine from S-adenosyl-L-homocysteine
Step 1 of 1: adenosylhomocysteinase (EC 3.13.2.1). Genes: Ahcya (NOTPEN_R02243, A0A7K6ZZ37), Ahcyl2 (NOTPEN_R06779, A0A7K7ABG1)
  S-adenosyl-L-homocysteine + H2O = L-homocysteine + adenosine [RHEA:21708]

Pathway: L-homocysteine biosynthesis (amino-acid biosynthesis) in Nothoprocta pentlandii.
